Glycolysis in Marisediminicola antarctica

Class: Carbohydrate degradation. Proteins placed by automatic annotation (unreviewed entries).

Sub-pathway: D-glyceraldehyde 3-phosphate and glycerone phosphate from D-glucose
Step 2 of 4: glucose-6-phosphate isomerase (EC 5.3.1.9). Genes: pgi (BHD05_02790, A0A7L5AEE7)
  alpha-D-glucose 6-phosphate = beta-D-fructose 6-phosphate [RHEA:11816]
Step 3 of 4: 6-phosphofructokinase (EC 2.7.1.11). Genes: pfkA (BHD05_01555, A0A7L5AE32)
  beta-D-fructose 6-phosphate + ATP = beta-D-fructose 1,6-bisphosphate + ADP + H(+) [RHEA:16109]
Step 4 of 4: fructose-bisphosphate aldolase (EC 4.1.2.13). Genes: BHD05_06700 (A0A7L5AGM0)
  beta-D-fructose 1,6-bisphosphate = D-glyceraldehyde 3-phosphate + dihydroxyacetone phosphate [RHEA:14729]

Sub-pathway: D-glyceraldehyde 3-phosphate from glycerone phosphate
Step 1 of 1: triose-phosphate isomerase (EC 5.3.1.1). Genes: tpiA (BHD05_10650, A0A7L5AHI3)
  D-glyceraldehyde 3-phosphate = dihydroxyacetone phosphate [RHEA:18585]

Sub-pathway: pyruvate from D-glyceraldehyde 3-phosphate
Step 2 of 5: phosphoglycerate kinase (EC 2.7.2.3). Genes: pgk (BHD05_10645, A0A7L5AIZ2)
  (2R)-3-phosphoglycerate + ATP = (2R)-3-phospho-glyceroyl phosphate + ADP [RHEA:14801]
Step 3 of 5: phosphoglycerate mutase (2,3-diphosphoglycerate-dependent) (EC 5.4.2.11); phosphoglycerate mutase (2,3-diphosphoglycerate-independent) (EC 5.4.2.12). Genes: gpmA (BHD05_05440, A0A7L5AGP9)
  (2R)-2-phosphoglycerate = (2R)-3-phosphoglycerate [RHEA:15901]
Step 4 of 5: phosphopyruvate hydratase (EC 4.2.1.11). Genes: eno (BHD05_06440, A0A7L5AGI7)
  (2R)-2-phosphoglycerate = phosphoenolpyruvate + H2O [RHEA:10164]
Step 5 of 5: pyruvate kinase (EC 2.7.1.40). Genes: BHD05_10560 (A0A7L5ANU9)
  pyruvate + ATP = phosphoenolpyruvate + ADP + H(+) [RHEA:18157]

Not placed at a step:
Other members. Genes: pgi (BHD05_10680, A0A7L5ANX8)
